Organism: Thermomonospora curvata DSM 43183. Proteins placed by automatic annotation (unreviewed entries).

Member: UDP-glucose--hexose-1-phosphate uridylyltransferase (EC 2.7.7.12). Genes: Tcur_3149 (D1A9K4)
  alpha-D-galactose 1-phosphate + UDP-alpha-D-glucose = alpha-D-glucose 1-phosphate + UDP-alpha-D-galactose [RHEA:13989]
Member: UDP-glucose 4-epimerase (EC 5.1.3.2). Genes: Tcur_4205 (D1A279)
  UDP-alpha-D-glucose = UDP-alpha-D-galactose [RHEA:22168]

Pathway: galactose metabolism (carbohydrate metabolism) in Thermomonospora curvata DSM 43183.
